Organism: Enterococcus devriesei. Proteins placed by automatic annotation (unreviewed entries).

Member: fructose-bisphosphatase (EC 3.1.3.11). Genes: fbp (RV00_GL002416, A0A1L8SUV7)
  beta-D-fructose 1,6-bisphosphate + H2O = beta-D-fructose 6-phosphate + phosphate [RHEA:11064]
Member: glucose-6-phosphate isomerase (EC 5.3.1.9). Genes: pgi (RV00_GL003075, A0A1L8SSU5)
  alpha-D-glucose 6-phosphate = beta-D-fructose 6-phosphate [RHEA:11816]
Member: triose-phosphate isomerase (EC 5.3.1.1). Genes: tpiA (RV00_GL001122, A0A1L8SX99)
  D-glyceraldehyde 3-phosphate = dihydroxyacetone phosphate [RHEA:18585]
Member: phosphoenolpyruvate carboxykinase (ATP) (EC 4.1.1.49). Genes: RV00_GL001399 (A0A1L8SYK4)
  oxaloacetate + ATP = phosphoenolpyruvate + ADP + CO2 [RHEA:18617]
Member: L-serine ammonia-lyase (EC 4.3.1.17). Genes: RV00_GL000869 (A0A1L8SQH8)
  L-serine = pyruvate + NH4(+) [RHEA:19169]

Pathway: gluconeogenesis (carbohydrate biosynthesis) in Enterococcus devriesei.
